Pathway: Citrate cycle (TCA cycle) - Fusobacterium ulcerans
KEGG pathway ful00020
Organism: Fusobacterium ulcerans (Prokaryotes > Bacteria > Fusobacteriota > Fusobacterium)
Genes are placed on KEGG's reference pathway by orthology. The organism may not use every step.
Class: Metabolism > Carbohydrate metabolism

Reactions
* Fumarate <=> (S)-Malate. (S)-Malate <=> Fumarate + H2O (R01082, EC 4.2.1.2). Catalysed by fumarate hydratase subunit alpha: C4N20_15405; fumarate hydratase subunit beta: C4N20_15400.
* Pyruvate <=> Acetyl-CoA. 2 Reduced ferredoxin + Acetyl-CoA + CO2 + 2 H+ <=> 2 Oxidized ferredoxin + Pyruvate + CoA (R01196, EC 1.2.7.1). Catalysed by pyruvate ferredoxin oxidoreductase alpha subunit: porA (C4N20_03940), porA (C4N20_13130), porA (C4N20_09940); pyruvate ferredoxin oxidoreductase beta subunit: C4N20_03935, C4N20_13135, C4N20_09935; pyruvate ferredoxin oxidoreductase delta subunit: C4N20_03945, C4N20_13125, C4N20_09945; pyruvate ferredoxin oxidoreductase gamma subunit: C4N20_09950, C4N20_03950, C4N20_13120; pyruvate-ferredoxin/flavodoxin oxidoreductase: nifJ (C4N20_11080).

Modules complete in this genome
* Pyruvate oxidation, pyruvate => acetyl-CoA (M00307)
